L-tryptophan biosynthesis in Thalassococcus halodurans

Class: Amino-acid biosynthesis. Proteins placed by automatic annotation (unreviewed entries).

Sub-pathway: L-tryptophan from chorismate
Step 1 of 5: anthranilate synthase (EC 4.1.3.27). Genes: trpE (SAMN04488045_1270, A0A1H5W1C9)
  chorismate + L-glutamine = anthranilate + pyruvate + L-glutamate + H(+) [RHEA:21732]
Step 2 of 5: anthranilate phosphoribosyltransferase (EC 2.4.2.18). Genes: trpD (SAMN04488045_1180, A0A1H5VV01)
  N-(5-phospho-beta-D-ribosyl)anthranilate + diphosphate = 5-phospho-alpha-D-ribose 1-diphosphate + anthranilate [RHEA:11768]
Step 3 of 5: phosphoribosylanthranilate isomerase (EC 5.3.1.24). Genes: trpF (SAMN04488045_2753, A0A1H5ZZW4)
  N-(5-phospho-beta-D-ribosyl)anthranilate = 1-(2-carboxyphenylamino)-1-deoxy-D-ribulose 5-phosphate [RHEA:21540]
Step 4 of 5: indole-3-glycerol-phosphate synthase (EC 4.1.1.48). Genes: trpC (SAMN04488045_1178, A0A1H5VTH5)
  1-(2-carboxyphenylamino)-1-deoxy-D-ribulose 5-phosphate + H(+) = (1S,2R)-1-C-(indol-3-yl)glycerol 3-phosphate + CO2 + H2O [RHEA:23476]
Step 5 of 5: tryptophan synthase (EC 4.2.1.20). Genes: trpB (SAMN04488045_2797, A0A1H6A250), trpA (SAMN04488045_2814, A0A1H6A2Z6)
  (1S,2R)-1-C-(indol-3-yl)glycerol 3-phosphate + L-serine = D-glyceraldehyde 3-phosphate + L-tryptophan + H2O [RHEA:10532]
